GMP biosynthesis via salvage pathway in Paracoccus denitrificans PD1222

Class: Purine metabolism. Proteins placed by automatic annotation (unreviewed entries).

Sub-pathway: GMP from guanine
Step 1 of 1: hypoxanthine phosphoribosyltransferase (EC 2.4.2.8); xanthine phosphoribosyltransferase (EC 2.4.2.22). Genes: gpt (Pden_0855, A1B0C3)
  IMP + diphosphate = hypoxanthine + 5-phospho-alpha-D-ribose 1-diphosphate [RHEA:17973]
  GMP + diphosphate = guanine + 5-phospho-alpha-D-ribose 1-diphosphate [RHEA:25424]
  XMP + diphosphate = xanthine + 5-phospho-alpha-D-ribose 1-diphosphate [RHEA:10800]
